2-deoxy-D-ribose 1-phosphate degradation in Entamoeba dispar SAW760

Class: Carbohydrate degradation. Proteins placed by automatic annotation (unreviewed entries).

Sub-pathway: D-glyceraldehyde 3-phosphate and acetaldehyde from 2-deoxy-alpha-D-ribose 1-phosphate
Step 2 of 2: deoxyribose-phosphate aldolase (EC 4.1.2.4). Genes: EDI_170280 (B0EKN5)
  2-deoxy-D-ribose 5-phosphate = D-glyceraldehyde 3-phosphate + acetaldehyde [RHEA:12821]
